Carnitine metabolism in Shimia abyssi

Class: Amine and polyamine metabolism. Proteins placed by automatic annotation (unreviewed entries).

Member: carnitine 3-dehydrogenase (EC 1.1.1.108). Genes: CLV88_10592 (A0A2P8FD66)
  carnitine + NAD(+) = 3-dehydrocarnitine + NADH + H(+) [RHEA:19265]
